Organism: Pseudocercospora musae. Proteins placed by automatic annotation (unreviewed entries).

Member: UDP-N-acetylglucosamine--dolichyl-phosphate N-acetylglucosaminephosphotransferase (EC 2.7.8.15). Genes: AC579_2715 (A0A139IVA8)
  a di-trans,poly-cis-dolichyl phosphate + UDP-N-acetyl-alpha-D-glucosamine = an N-acetyl-alpha-D-glucosaminyl-diphospho-di-trans,poly-cis-dolichol + UMP [RHEA:13289]
Member: dolichyldiphosphatase (EC 3.6.1.43). Genes: AC579_8363 (A0A139IIM1)
  a di-trans,poly-cis-dolichyl diphosphate + H2O = a di-trans,poly-cis-dolichyl phosphate + phosphate + H(+) [RHEA:14385]
Member: dolichyl-phosphate-mannose--protein mannosyltransferase (EC 2.4.1.109). Genes: AC579_2290 (A0A139IUX5)
  a di-trans,poly-cis-dolichyl beta-D-mannosyl phosphate + L-seryl-[protein] = 3-O-(alpha-D-mannosyl)-L-seryl-[protein] + a di-trans,poly-cis-dolichyl phosphate + H(+) [RHEA:17377]
  a di-trans,poly-cis-dolichyl beta-D-mannosyl phosphate + L-threonyl-[protein] = 3-O-(alpha-D-mannosyl)-L-threonyl-[protein] + a di-trans,poly-cis-dolichyl phosphate + H(+) [RHEA:53396]
Member: dolichyl-phosphate beta-D-mannosyltransferase (EC 2.4.1.83). Genes: AC579_9071 (A0A139IFC0)
  a di-trans,poly-cis-dolichyl phosphate + GDP-alpha-D-mannose = a di-trans,poly-cis-dolichyl beta-D-mannosyl phosphate + GDP [RHEA:21184]
Member: dolichyl-diphosphooligosaccharide--protein glycotransferase (EC 2.4.99.18). Genes: AC579_8771 (A0A139IWG0)
  a di-trans,poly-cis-dolichyl diphosphooligosaccharide + L-asparaginyl-[protein] = N(4)-(oligosaccharide-(1->4)-N-acetyl-beta-D-glucosaminyl-(1->4)-N-acetyl-beta-D-glucosaminyl)-L-asparaginyl-[protein] + a di-trans,poly-cis-dolichyl diphosphate + H(+) [RHEA:22980]
Member: GDP-Man:Man1GlcNAc2-PP-dolichol alpha-1,3-mannosyltransferase (EC 2.4.1.132); GDP-Man:Man2GlcNAc2-PP-dolichol alpha-1,6-mannosyltransferase (EC 2.4.1.257). Genes: AC579_6710 (A0A139IHG3)
  a beta-D-Man-(1->4)-beta-D-GlcNAc-(1->4)-alpha-D-GlcNAc-diphospho-di-trans,poly-cis-dolichol + GDP-alpha-D-mannose = an alpha-D-Man-(1->3)-beta-D-Man-(1->4)-beta-D-GlcNAc-(1->4)-alpha-D-GlcNAc-diphospho-di-trans,poly-cis-dolichol + GDP + H(+) [RHEA:29515]
  an alpha-D-Man-(1->3)-beta-D-Man-(1->4)-beta-D-GlcNAc-(1->4)-alpha-D-GlcNAc-diphospho-di-trans,poly-cis-dolichol + GDP-alpha-D-mannose = an alpha-D-Man-(1->3)-[alpha-D-Man-(1->6)]-beta-D-Man-(1->4)-beta-D-GlcNAc-(1->4)-alpha-D-GlcNAc-diphospho-di-trans,poly-cis-dolichol + GDP + H(+) [RHEA:29519]
Member: dolichyl-P-Man:Man5GlcNAc2-PP-dolichol alpha-1,3-mannosyltransferase (EC 2.4.1.258). Genes: AC579_855 (A0A139HI95)
  an alpha-D-Man-(1->2)-alpha-D-Man-(1->2)-alpha-D-Man-(1->3)-[alpha-D-Man-(1->6)]-beta-D-Man-(1->4)-beta-D-GlcNAc-(1->4)-alpha-D-GlcNAc-diphospho-di-trans,poly-cis-dolichol + a di-trans,poly-cis-dolichyl beta-D-mannosyl phosphate = an alpha-D-Man-(1->2)-alpha-D-Man-(1->2)-alpha-D-Man-(1->3)-[alpha-D-Man-(1->3)-alpha-D-Man-(1->6)]-beta-D-Man-(1->4)-beta-D-GlcNAc-(1->4)-alpha-D-GlcNAc-diphospho-di-trans,poly-cis-dolichol + a di-trans,poly-cis-dolichyl phosphate + H(+) [RHEA:29527]
Member: dolichyl-P-Man:Man7GlcNAc2-PP-dolichol alpha-1,6-mannosyltransferase (EC 2.4.1.260). Genes: AC579_7176 (A0A139I8D5)
  an alpha-D-Man-(1->2)-alpha-D-Man-(1->2)-alpha-D-Man-(1->3)-[alpha-D-Man-(1->2)-alpha-D-Man-(1->3)-alpha-D-Man-(1->6)]-beta-D-Man-(1->4)-beta-D-GlcNAc-(1->4)-alpha-D-GlcNAc-diphospho-di-trans,poly-cis-dolichol + a di-trans,poly-cis-dolichyl beta-D-mannosyl phosphate = an alpha-D-Man-(1->2)-alpha-D-Man-(1->2)-alpha-D-Man-(1->3)-[alpha-D-Man-(1->2)-alpha-D-Man-(1->3)-[alpha-D-Man-(1->6)]-alpha-D-Man-(1->6)]-beta-D-Man-(1->4)-beta-D-GlcNAc-(1->4)-alpha-D-GlcNAc-diphospho-di-trans,poly-cis-dolichol + a di-trans,poly-cis-dolichyl phosphate + H(+) [RHEA:29535]
Member: dolichyl-P-Glc:Glc2Man9GlcNAc2-PP-dolichol alpha-1,2-glucosyltransferase (EC 2.4.1.256). Genes: AC579_4353 (A0A139IQG2)
  an alpha-D-Glc-(1->3)-alpha-D-Glc-(1->3)-alpha-D-Man-(1->2)-alpha-D-Man-(1->2)-alpha-D-Man-(1->3)-[alpha-D-Man-(1->2)-alpha-D-Man-(1->3)-[alpha-D-Man-(1->2)-alpha-D-Man-(1->6)]-alpha-D-Man-(1->6)]-beta-D-Man-(1->4)-beta-D-GlcNAc-(1->4)-alpha-D-GlcNAc-diphospho-di-trans,poly-cis-dolichol + a di-trans,poly-cis-dolichyl beta-D-glucosyl phosphate = a alpha-D-Glc-(1->2)-alpha-D-Glc-(1->3)-alpha-D-Glc-(1->3)-alpha-D-Man-(1->2)-alpha-D-Man-(1->2)-alpha-D-Man-(1->3)-[alpha-D-Man-(1->2)-alpha-D-Man-(1->3)-[alpha-D-Man-(1->2)-alpha-D-Man-(1->6)]-alpha-D-Man-(1->6)]-beta-D-Man-(1->4)-beta-D-GlcNAc-(1->4)-alpha-D-GlcNAc-diphospho-di-trans,poly-cis-dolichol + a di-trans,poly-cis-dolichyl phosphate + H(+) [RHEA:29543]
Member: dolichyl-P-Glc:Glc1Man9GlcNAc2-PP-dolichol alpha-1,3-glucosyltransferase (EC 2.4.1.265). Genes: AC579_3225 (A0A139ISJ1)
  an alpha-D-Glc-(1->3)-alpha-D-Man-(1->2)-alpha-D-Man-(1->2)-alpha-D-Man-(1->3)-[alpha-D-Man-(1->2)-alpha-D-Man-(1->3)-[alpha-D-Man-(1->2)-alpha-D-Man-(1->6)]-alpha-D-Man-(1->6)]-beta-D-Man-(1->4)-beta-D-GlcNAc-(1->4)-alpha-D-GlcNAc-diphospho-di-trans,poly-cis-dolichol + a di-trans,poly-cis-dolichyl beta-D-glucosyl phosphate = an alpha-D-Glc-(1->3)-alpha-D-Glc-(1->3)-alpha-D-Man-(1->2)-alpha-D-Man-(1->2)-alpha-D-Man-(1->3)-[alpha-D-Man-(1->2)-alpha-D-Man-(1->3)-[alpha-D-Man-(1->2)-alpha-D-Man-(1->6)]-alpha-D-Man-(1->6)]-beta-D-Man-(1->4)-beta-D-GlcNAc-(1->4)-alpha-D-GlcNAc-diphospho-di-trans,poly-cis-dolichol + a di-trans,poly-cis-dolichyl phosphate + H(+) [RHEA:31307]
Member: ditrans,polycis-polyprenyl diphosphate synthase [(2E,6E)-farnesyl diphosphate specific] (EC 2.5.1.87). Genes: AC579_6252 (A0A139ILX7)
  n isopentenyl diphosphate + (2E,6E)-farnesyl diphosphate = a di-trans,poly-cis-polyprenyl diphosphate + n diphosphate [RHEA:53008]
Member: dolichyl-phosphate-mannose--protein mannosyltransferase (EC 2.4.1.109). Genes: AC579_6349 (A0A139I7I5), AC579_3658 (A0A139IIS2)
  a di-trans,poly-cis-dolichyl beta-D-mannosyl phosphate + L-threonyl-[protein] = 3-O-(alpha-D-mannosyl)-L-threonyl-[protein] + a di-trans,poly-cis-dolichyl phosphate + H(+) [RHEA:53396]
  a di-trans,poly-cis-dolichyl beta-D-mannosyl phosphate + L-seryl-[protein] = 3-O-(alpha-D-mannosyl)-L-seryl-[protein] + a di-trans,poly-cis-dolichyl phosphate + H(+) [RHEA:17377]
Member: mannosyl-oligosaccharide 1,2-alpha-mannosidase (EC 3.2.1.113). Genes: AC579_869 (A0A139HDT3), AC579_9333 (A0A139HZC1)
  N(4)-(alpha-D-Man-(1->2)-alpha-D-Man-(1->2)-alpha-D-Man-(1->3)-[alpha-D-Man-(1->2)-alpha-D-Man-(1->3)-[alpha-D-Man-(1->2)-alpha-D-Man-(1->6)]-alpha-D-Man-(1->6)]-beta-D-Man-(1->4)-beta-D-GlcNAc-(1->4)-beta-D-GlcNAc)-L-asparaginyl-[protein] (N-glucan mannose isomer 9A1,2,3B1,2,3) + 4 H2O = N(4)-(alpha-D-Man-(1->3)-[alpha-D-Man-(1->3)-[alpha-D-Man-(1->6)]-alpha-D-Man-(1->6)]-beta-D-Man-(1->4)-beta-D-GlcNAc-(1->4)-beta-D-GlcNAc)-L-asparaginyl-[protein] (N-glucan mannose isomer 5A1,2) + 4 beta-D-mannose [RHEA:56008]
  N(4)-(alpha-D-Man-(1->2)-alpha-D-Man-(1->2)-alpha-D-Man-(1->3)-[alpha-D-Man-(1->3)-[alpha-D-Man-(1->2)-alpha-D-Man-(1->6)]-alpha-D-Man-(1->6)]-beta-D-Man-(1->4)-beta-D-GlcNAc-(1->4)-beta-D-GlcNAc)-L-asparaginyl-[protein] (N-glucan mannose isomer 8A1,2,3B1,3) + 3 H2O = N(4)-(alpha-D-Man-(1->3)-[alpha-D-Man-(1->3)-[alpha-D-Man-(1->6)]-alpha-D-Man-(1->6)]-beta-D-Man-(1->4)-beta-D-GlcNAc-(1->4)-beta-D-GlcNAc)-L-asparaginyl-[protein] (N-glucan mannose isomer 5A1,2) + 3 beta-D-mannose [RHEA:56028]
Member: mannosyl-oligosaccharide 1,2-alpha-mannosidase (EC 3.2.1.113). Genes: AC579_73 (A0A139I2T9), AC579_871 (A0A139I4R7), AC579_2000 (A0A139IRC0)
  N(4)-(alpha-D-Man-(1->2)-alpha-D-Man-(1->2)-alpha-D-Man-(1->3)-[alpha-D-Man-(1->3)-[alpha-D-Man-(1->2)-alpha-D-Man-(1->6)]-alpha-D-Man-(1->6)]-beta-D-Man-(1->4)-beta-D-GlcNAc-(1->4)-beta-D-GlcNAc)-L-asparaginyl-[protein] (N-glucan mannose isomer 8A1,2,3B1,3) + 3 H2O = N(4)-(alpha-D-Man-(1->3)-[alpha-D-Man-(1->3)-[alpha-D-Man-(1->6)]-alpha-D-Man-(1->6)]-beta-D-Man-(1->4)-beta-D-GlcNAc-(1->4)-beta-D-GlcNAc)-L-asparaginyl-[protein] (N-glucan mannose isomer 5A1,2) + 3 beta-D-mannose [RHEA:56028]
  N(4)-(alpha-D-Man-(1->2)-alpha-D-Man-(1->2)-alpha-D-Man-(1->3)-[alpha-D-Man-(1->2)-alpha-D-Man-(1->3)-[alpha-D-Man-(1->2)-alpha-D-Man-(1->6)]-alpha-D-Man-(1->6)]-beta-D-Man-(1->4)-beta-D-GlcNAc-(1->4)-beta-D-GlcNAc)-L-asparaginyl-[protein] (N-glucan mannose isomer 9A1,2,3B1,2,3) + 4 H2O = N(4)-(alpha-D-Man-(1->3)-[alpha-D-Man-(1->3)-[alpha-D-Man-(1->6)]-alpha-D-Man-(1->6)]-beta-D-Man-(1->4)-beta-D-GlcNAc-(1->4)-beta-D-GlcNAc)-L-asparaginyl-[protein] (N-glucan mannose isomer 5A1,2) + 4 beta-D-mannose [RHEA:56008]
Member: polyprenal reductase (EC 1.3.1.94). Genes: AC579_5886 (A0A139ITC5)
  a di-trans,poly-cis-dolichal + NADP(+) = a di-trans,poly-cis-polyprenal + NADPH + H(+) [RHEA:80727]
Other members. Genes: AC579_2655 (A0A139HKR6), AC579_10313 (A0A139I2L6), AC579_999 (A0A139IBI5), AC579_10291 (A0A139ICD6), AC579_3345 (A0A139IEB5), AC579_4239 (A0A139IFK9), AC579_10526 (A0A139IH66), AC579_8837 (A0A139IHB5), AC579_9661 (A0A139IJG9), AC579_6255 (A0A139IM40), AC579_3780 (A0A139IP38), AC579_3194 (A0A139ISK7), AC579_8257 (A0A139IVL5), AC579_8756 (A0A139IWN1)

Pathway: protein glycosylation (protein modification) in Pseudocercospora musae.
